EMBL GEMs Tolypothrix bouteillei VB521301: Murein Biosynthesis
Organism: Tolypothrix bouteillei VB521301
11 reactions and 6 genes.
The model file names no subsystems; reactions are grouped by the subsystem or pathway that their identifiers have in BiGG, VMH, KEGG or MetaCyc, so a group may be only a fragment of its pathway.

1. Murein D,D-carboxypeptidase (murein5p3p) (periplasm), EC 3.4.16.4
   H2O + Two linked disacharide pentapeptide and tripeptide murein units (uncrosslinked, middle of chain) -> D-Alanine + Two linked disacharide tetrapeptide and tripeptide murein units (uncrosslinked, middle of chain)  (periplasm)
   Genes: WP_038081207.1 or WP_082051872.1

2. Murein polymerizing transglycosylase
   2 Undecaprenyl-diphospho-N-acetylmuramoyl-(N-acetylglucosamine)-L-ala-D-glu-meso-2,6-diaminopimeloyl-D-ala-D-ala [cytosol] -> 2 H+ [cytosol] + 2 Undecaprenyl diphosphate [cytosol] + Two linked disacharide pentapeptide murein units (uncrosslinked, middle of chain) [periplasm]
   Genes: WP_038075365.1 or WP_038080594.1

3. Murein crosslinking transpeptidase 1A:(A2pm->D-ala) (periplasm)
   Two linked disacharide pentapeptide murein units (uncrosslinked, middle of chain) -> D-Alanine + Two disacharide linked murein units, pentapeptide crosslinked tetrapeptide (A2pm->D-ala) (middle of chain)  (periplasm)
   Genes: WP_038080748.1 or WP_038082203.1

4. Murein D,D-carboxypeptidase (murein5px4p) (periplasm), EC 3.4.16.4
   H2O + Two disacharide linked murein units, pentapeptide crosslinked tetrapeptide (A2pm->D-ala) (middle of chain) -> D-Alanine + Two disacharide linked murein units, tetrapeptide corsslinked tetrapeptide (A2pm->D-ala) (middle of chain)  (periplasm)
   Genes: WP_038081207.1 or WP_082051872.1

5. Murein crosslinking transpeptidase 1B:(A2pm->A2pm) (periplasm)
   Two linked disacharide pentapeptide murein units (uncrosslinked, middle of chain) -> D-Alanyl-D-alanine + Two disacharide linked murein units, pentapeptide corsslinked tripeptide (A2pm->A2pm) (middle of chain)  (periplasm)
   Genes: WP_038082203.1

6. Murein L,D-carboxypeptidase (murein5px3p) (periplasm), EC 3.4.17.13
   H2O + Two disacharide linked murein units, pentapeptide corsslinked tripeptide (A2pm->A2pm) (middle of chain) -> D-Alanyl-D-alanine + Two disacharide linked murein units, tripeptide crosslinked tripeptide (A2pm->A2pm) (middle of chain)  (periplasm)

7. Murein D,D-carboxypeptidase (murein5p5p) (periplasm), EC 3.4.16.4
   H2O + Two linked disacharide pentapeptide murein units (uncrosslinked, middle of chain) -> D-Alanine + Two linked disacharide pentapeptide and tetrapeptide murein units (uncrosslinked, middle of chain)  (periplasm)
   Genes: WP_038081207.1 or WP_082051872.1

8. Murein D,D-carboxypeptidase (murein5p4p) (periplasm), EC 3.4.16.4
   H2O + Two linked disacharide pentapeptide and tetrapeptide murein units (uncrosslinked, middle of chain) -> D-Alanine + Two linked disacharide tetrapeptide murein units (uncrosslinked, middle of chain)  (periplasm)
   Genes: WP_038081207.1 or WP_082051872.1

9. Murein polymerizing transglycosylase 2 (three linked units)
   Undecaprenyl-diphospho-N-acetylmuramoyl-(N-acetylglucosamine)-L-ala-D-glu-meso-2,6-diaminopimeloyl-D-ala-D-ala [cytosol] + Two linked disacharide pentapeptide murein units (uncrosslinked, middle of chain) [periplasm] -> H+ [cytosol] + Undecaprenyl diphosphate [cytosol] + Three linked disacharide pentapeptide murein units (uncrosslinked, middle of chain) [periplasm]
   Genes: WP_038080594.1

10. Murein crosslinking transpeptidase 1A:(A2pm->D-ala) (periplasm)
   Three linked disacharide pentapeptide murein units (uncrosslinked, middle of chain) -> 2 D-Alanine + Three disacharide linked murein units (pentapeptide crosslinked tetrapeptide (A2pm->D-ala) tetrapeptide corsslinked tetrapeptide (A2pm->D-ala)) (middle of chain)  (periplasm)
   Genes: WP_038080748.1 or WP_038082203.1

11. Murein D,D-carboxypeptidase (murein5px4px4p) (periplasm), EC 3.4.16.4
   H2O + Three disacharide linked murein units (pentapeptide crosslinked tetrapeptide (A2pm->D-ala) tetrapeptide corsslinked tetrapeptide (A2pm->D-ala)) (middle of chain) -> D-Alanine + Three disacharide linked murein units (tetrapeptide crosslinked tetrapeptide (A2pm->D-ala) & tetrapeptide corsslinked tetrapeptide (A2pm->D-ala)) (middle of chain)  (periplasm)
   Genes: WP_038081207.1 or WP_082051872.1

Genes: WP_038080748.1, WP_038082203.1, WP_038081207.1, WP_082051872.1, WP_038075365.1, WP_038080594.1